Vesicle trafficking > post-Golgi trafficking > vesicle tethering > Golgin-mediated tethering > golgin (GC5/TMF)
Calamus simplicifolius, MapMan bin assignment (PLAZA 5.0)

Identifier: 22.3.4.10.6
Parent bin: Vesicle trafficking > post-Golgi trafficking > vesicle tethering > Golgin-mediated tethering

Genes assigned to this bin (1):
- CALSI_Maker00030816
